Pathway: Galactose metabolism - Flavobacterium keumense
KEGG pathway fke00052
Organism: Flavobacterium keumense (Prokaryotes > Bacteria > Bacteroidota > Flavobacterium)
Genes are placed on KEGG's reference pathway by orthology. The organism may not use every step.
Only part of this genome's gene assignments is listed here.
Class: Metabolism > Carbohydrate metabolism

UDP-Galf biosynthesis, UDP-Glc => UDP-Galf (module M01004, complete in this genome):
Step 1: UDP-glucose <=> UDP-alpha-D-galactose (R00291, EC 5.1.3.2). Catalysed by UDP-glucose 4-epimerase: galE (MG292_01140).
Step 2: UDP-alpha-D-galactose <=> UDP-alpha-D-galactofuranose (R00505, EC 5.4.99.9). Catalysed by UDP-galactopyranose mutase: glf (MG292_07370).

Further reactions:
  D-Tagatose 6-phosphate <=> D-Tagatose 1,6-bisphosphate. D-Tagatose 6-phosphate + ATP <=> D-Tagatose 1,6-bisphosphate + ADP (R03236, EC 2.7.1.11). Catalysed by 6-phosphofructokinase 1: pfkA (MG292_09690).
  D-Tagatose 6-phosphate <=> D-Tagatose 1,6-bisphosphate. CTP + D-Tagatose 6-phosphate <=> CDP + D-Tagatose 1,6-bisphosphate (R03237, EC 2.7.1.11). Catalysed by 6-phosphofructokinase 1: pfkA.
  D-Tagatose 6-phosphate <=> D-Tagatose 1,6-bisphosphate. UTP + D-Tagatose 6-phosphate <=> UDP + D-Tagatose 1,6-bisphosphate (R03238, EC 2.7.1.11). Catalysed by 6-phosphofructokinase 1: pfkA.
  D-Tagatose 6-phosphate <=> D-Tagatose 1,6-bisphosphate. ITP + D-Tagatose 6-phosphate <=> IDP + D-Tagatose 1,6-bisphosphate (R03239, EC 2.7.1.11). Catalysed by 6-phosphofructokinase 1: pfkA.
  Sucrose => D-Glucose + D-Fructose. Sucrose + H2O <=> D-Fructose + D-Glucose (R00801, EC 3.2.1.10). Catalysed by oligo-1,6-glucosidase: MG292_01475.

Modules complete in this genome:
  UDP-Galf biosynthesis, UDP-Glc => UDP-Galf (M01004)
